A KEGG organism pathway
Organism: Pandoraea sputorum (Prokaryotes > Bacteria > Betaproteobacteria > Pandoraea)
The steps and any description are KEGG's general ones. This genome's genes are matched to them by orthology.
Only part of this genome's gene assignments is listed here.

[Reaction sequence 1]
1) 3-Phospho-D-glycerate => 3-Phosphonooxypyruvate. 3-Phospho-D-glycerate + NAD+ <=> 3-Phosphonooxypyruvate + NADH + H+ (R01513, EC 1.1.1.95). Catalysed by D-3-phosphoglycerate dehydrogenase / 2-oxoglutarate reductase: NA29_04955.
2) 3-Phosphonooxypyruvate => O-Phospho-L-serine. O-Phospho-L-serine + 2-Oxoglutarate <=> 3-Phosphonooxypyruvate + L-Glutamate (R04173, EC 2.6.1.52). Catalysed by phosphoserine aminotransferase: NA29_21960.
3) O-Phospho-L-serine => L-Serine. O-Phospho-L-serine + H2O <=> L-Serine + Orthophosphate (R00582, EC 3.1.3.3). Catalysed by phosphoserine phosphatase: NA29_14190.

[Reaction sequence 2 (genes listed for only part of it)]
1) Glycine => L-Serine. 5,10-Methylenetetrahydrofolate + Glycine + H2O <=> Tetrahydrofolate + L-Serine (R00945, EC 2.1.2.1). Catalysed by glycine hydroxymethyltransferase: glyA (NA29_10760).
2) L-Serine => Hydroxypyruvate. L-Serine + Glyoxylate <=> Hydroxypyruvate + Glycine (R00588, EC 2.6.1.45). Catalysed by alanine-glyoxylate transaminase / serine-glyoxylate transaminase / serine-pyruvate transaminase: NA29_10420.
3) Hydroxypyruvate => D-Glycerate. Reaction R01388.
4) D-Glycerate => 2-Phospho-D-glycerate. Reaction R08572.
5) 2-Phospho-D-glycerate <=> Phosphoenolpyruvate. 2-Phospho-D-glycerate <=> Phosphoenolpyruvate + H2O (R00658, EC 4.2.1.11). Catalysed by enolase 1/2/3: NA29_19355.
6) Phosphoenolpyruvate => Oxaloacetate. Orthophosphate + Oxaloacetate <=> H2O + Phosphoenolpyruvate + CO2 (R00345, EC 4.1.1.31). Catalysed by phosphoenolpyruvate carboxylase: NA29_21680.
7) Oxaloacetate => (S)-Malate. (S)-Malate + NAD+ <=> Oxaloacetate + NADH + H+ (R00342, EC 1.1.1.37). Catalysed by malate dehydrogenase: NA29_19010.
8) (S)-Malate => L-Malyl-CoA. Reaction R01256.
9) L-Malyl-CoA => Glyoxylate. Reaction R00473.
10) Glyoxylate => Glycine. Reaction R00588 (NA29_10420), as in step 2 of reaction sequence 2.

[Reaction sequence 3 (genes listed for only part of it)]
1) Formaldehyde => Glycerone. Reaction R01440.
2) Glycerone => Glycerone phosphate. Reaction R01011.
3) Glycerone phosphate <=> D-Fructose 1,6-bisphosphate. D-Fructose 1,6-bisphosphate <=> Glycerone phosphate + D-Glyceraldehyde 3-phosphate (R01068, EC 4.1.2.13). Catalysed by fructose-bisphosphate aldolase, class II: NA29_09825.
4) D-Fructose 1,6-bisphosphate => D-Fructose 6-phosphate. D-Fructose 1,6-bisphosphate + H2O <=> D-Fructose 6-phosphate + Orthophosphate (R00762, EC 3.1.3.11). Catalysed by fructose-1,6-bisphosphatase I: NA29_10960.

[Further reactions]
Acetyl phosphate <=> Acetyl-CoA. Acetyl-CoA + Orthophosphate <=> CoA + Acetyl phosphate (R00230, EC 2.3.1.8). Catalysed by phosphate acetyltransferase: NA29_08155.
Acetate <=> Acetyl-CoA. ATP + Acetate + CoA <=> AMP + Diphosphate + Acetyl-CoA (R00235, EC 6.2.1.1). Catalysed by acetyl-CoA synthetase: NA29_09215, NA29_13090, NA29_13895, NA29_20785.
(2R)-3-Sulfolactate => 3-Sulfopyruvate. (2R)-3-Sulfolactate + NAD+ <=> 3-Sulfopyruvate + NADH + H+ (R07136, EC 1.1.1.37). Catalysed by malate dehydrogenase: NA29_19010.
L-Serine => 5,10-Methylenetetrahydromethanopterin. L-Serine + 5,6,7,8-Tetrahydromethanopterin <=> 5,10-Methylenetetrahydromethanopterin + Glycine + H2O (R09099, EC 2.1.2.1). Catalysed by glycine hydroxymethyltransferase: glyA.
2-Phospho-D-glycerate <=> 3-Phospho-D-glycerate (R01518, EC 5.4.2.11). Catalysed by 2,3-bisphosphoglycerate-dependent phosphoglycerate mutase: gpmA (NA29_06740); 2,3-bisphosphoglycerate-dependent phosphoglycerate mutase: NA29_08835.
Formate => CO2. Formate + NAD+ <=> H+ + CO2 + NADH (R00519, EC 1.17.1.9). Catalysed by formate dehydrogenase: NA29_07960; formate dehydrogenase iron-sulfur subunit: NA29_20615; formate dehydrogenase subunit gamma: NA29_20610.
Pyruvate => Phosphoenolpyruvate. ATP + Pyruvate + H2O <=> AMP + Phosphoenolpyruvate + Orthophosphate (R00199, EC 2.7.9.2). Catalysed by pyruvate, water dikinase: NA29_17320.
S-(Hydroxymethyl)glutathione => S-Formylglutathione. S-(Hydroxymethyl)glutathione + NAD+ <=> S-Formylglutathione + NADH + H+ (R06983, EC 1.1.1.284). Catalysed by S-(hydroxymethyl)glutathione dehydrogenase / alcohol dehydrogenase: NA29_00220.
S-Formylglutathione => Formate. S-Formylglutathione + H2O <=> Formate + Glutathione (R00527, EC 3.1.2.12). Catalysed by S-formylglutathione hydrolase: NA29_18230.
Dimethylamine => Methylamine. Dimethylamine + H2O + Electron-transferring flavoprotein <=> Methylamine + Formaldehyde + Reduced electron-transferring flavoprotein (R01588, EC 1.5.8.1). Catalysed by dimethylamine/trimethylamine dehydrogenase: NA29_08505.
Trimethylamine => Dimethylamine. Trimethylamine + H2O + Electron-transferring flavoprotein <=> Dimethylamine + Formaldehyde + Reduced electron-transferring flavoprotein (R02511, EC 1.5.8.2). Catalysed by dimethylamine/trimethylamine dehydrogenase: NA29_08505.

Name of this pathway: Methane metabolism - Pandoraea sputorum
KEGG pathway pspu00680
Class: Metabolism > Energy metabolism

[Modules complete in this genome]
Serine biosynthesis, glycerate-3P => serine (M00020)
